FLVCR1: predicted functional interactions
Reactome functional interaction network. Organism: Homo sapiens.

- FLVCR1 has a predicted functional interaction (classifier score) with SLC7A1 (0.89).